D-tagatose 6-phosphate degradation in Cohnella nanjingensis

Class: Carbohydrate metabolism. Proteins placed by automatic annotation (unreviewed entries).

Sub-pathway: D-glyceraldehyde 3-phosphate and glycerone phosphate from D-tagatose 6-phosphate
Step 1 of 2: tagatose-6-phosphate kinase (EC 2.7.1.144). Genes: H7C19_30140 (A0A7X0VI92)
  D-tagatofuranose 6-phosphate + ATP = D-tagatofuranose 1,6-bisphosphate + ADP + H(+) [RHEA:12420]
